Pathway: Various types of N-glycan biosynthesis - Antrostomus carolinensis (chuck-will's-widow)
KEGG pathway acar00513
Organism: Antrostomus carolinensis (chuck-will's-widow) (Eukaryotes > Animals > Birds > other Neoaves)
Derived from the reference map by orthology, which does not show that the pathway is active here.
Only part of this genome's gene assignments is listed here.
Class: Metabolism > Glycan biosynthesis and metabolism

[Reactions]
- (Glc)3 (GlcNAc)2 (Man)9 (PP-Dol)1 + Protein asparagine => Dolichyl diphosphate + (Glc)3 (GlcNAc)2 (Man)9 (Asn)1. Protein asparagine + G00008 <=> Dolichyl diphosphate + G00009 (R05976, EC 2.4.99.18). Catalysed by dolichyl-diphosphooligosaccharide---protein glycosyltransferase: STT3A (104519452), 104530930; dolichyl-diphosphooligosaccharide---protein glycosyltransferase subunit 1 (ribophorin I): RPN1 (104523797); dolichyl-diphosphooligosaccharide---protein glycosyltransferase subunit 2 (ribophorin II): RPN2 (104517545); dolichyl-diphosphooligosaccharide---protein glycosyltransferase subunit DDOST/WBP1: DDOST (104518075); dolichyl-diphosphooligosaccharide---protein glycosyltransferase subunit MAGT1/TUSC3: 104528924, MAGT1 (104531587); oligosaccharyltransferase complex subunit OSTC: OSTC (104517497).
- (GlcNAc)2 (Man)9 (Asn)1 => (GlcNAc)2 (Man)8 (Asn)1. H2O + G00011 <=> D-Mannose + G10694 (R06722, EC 3.2.1.209). Catalysed by endoplasmic reticulum Man9GlcNAc2 1,2-alpha-mannosidase: MAN1B1 (104526839).
- (GlcNAc)2 (Man)8 (Asn)1 => (GlcNAc)2 (Man)5 (Asn)1. G10694 + 3 H2O <=> G00012 + 3 D-Mannose (R12479, EC 3.2.1.113). Catalysed by mannosyl-oligosaccharide alpha-1,2-mannosidase: 104518849.
- (GlcNAc)2 (Man)5 (Asn)1 => (GlcNAc)3 (Man)5 (Asn)1. UDP-N-acetyl-D-glucosamine + G00012 <=> UDP + G00013 (R05983, EC 2.4.1.101). Catalysed by alpha-1,3-mannosyl-glycoprotein beta-1,2-N-acetylglucosaminyltransferase: MGAT1 (104517410).
- (GlcNAc)3 (Man)3 (Asn)1 => (GlcNAc)4 (Man)3 (Asn)1. UDP-N-acetyl-D-glucosamine + G00014 <=> UDP + G00015 (R05985, EC 2.4.1.143). Catalysed by alpha-1,6-mannosyl-glycoprotein beta-1,2-N-acetylglucosaminyltransferase: MGAT2 (104519494).
- (GlcNAc)4 (Man)3 (Asn)1 => Core fucose. GDP-L-fucose + G00015 <=> GDP + Core fucose (R05988, EC 2.4.1.68). Catalysed by glycoprotein 6-alpha-L-fucosyltransferase: FUT8 (104532427).
- Core fucose => (Gal)2 (GlcNAc)4 (LFuc)1 (Man)3 (Asn)1. 2 UDP-D-galactose + Core fucose <=> 2 UDP + G00017 (R05989, EC 2.4.1.38). Catalysed by beta-1,4-galactosyltransferase 2: B4GALT2 (104530065); beta-1,4-galactosyltransferase 3: B4GALT3 (104526751).
- (GlcNAc)3 (Man)3 (Asn)1 => (GlcNAc)3 (LFuc)1 (Man)3 (Asn)1. GDP-L-fucose + G00014 <=> GDP + G10770 (R09319, EC 2.4.1.68). Catalysed by glycoprotein 6-alpha-L-fucosyltransferase: FUT8.
- (Gal)1 (GlcNAc)3 (LFuc)1 (Man)3 (Asn)1 => (Gal)1 (GlcNAc)2 (LFuc)1 (Man)3 (Asn)1. G13057 + H2O <=> N-Acetyl-D-glucosamine + G13058 (R09323, EC 3.2.1.52). Catalysed by hexosaminidase: HEXD (104518425), 104533075.
- UDP-N-acetyl-D-glucosamine + N-Acetyl-D-glucosaminyldiphosphodolichol <=> UDP + N,N'-Chitobiosyldiphosphodolichol (R05970, EC 2.4.1.141). Catalysed by beta-1,4-N-acetylglucosaminyltransferase: 104529688; beta-1,4-N-acetylglucosaminyltransferase: ALG14 (104520992).
- GDP-D-mannose + G00003 <=> GDP + G00004 (R05973, EC 2.4.1.132). Catalysed by alpha-1,3/alpha-1,6-mannosyltransferase: ALG2 (104528197).
- UDP-N-acetyl-D-glucosamine + G00015 <=> UDP + G00020 (R05987, EC 2.4.1.145). Catalysed by alpha-1,3-mannosylglycoprotein beta-1,4-N-acetylglucosaminyltransferase A/B: 104524677.
- G00005 + GDP-D-mannose <=> G10526 + GDP (R06127, EC 2.4.1.131). Catalysed by alpha-1,2-mannosyltransferase: ALG11 (104519720).
- G10526 + GDP-D-mannose <=> G00006 + GDP (R06128, EC 2.4.1.131). Catalysed by alpha-1,2-mannosyltransferase: ALG11.
- GDP-D-mannose + G00004 <=> GDP + G00005 (R06238, EC 2.4.1.257). Catalysed by alpha-1,3/alpha-1,6-mannosyltransferase: ALG2.
- Dolichyl phosphate D-mannose + G00006 <=> Dolichyl phosphate + G10595 (R06258, EC 2.4.1.258). Catalysed by alpha-1,3-mannosyltransferase: ALG3 (104521752).
- Dolichyl phosphate D-mannose + G10596 <=> Dolichyl phosphate + G10597 (R06260, EC 2.4.1.260). Catalysed by alpha-1,6-mannosyltransferase: ALG12 (104529647).
- Dolichyl phosphate D-mannose + G10597 <=> Dolichyl phosphate + G00007 (R06261, EC 2.4.1.261). Catalysed by alpha-1,2-mannosyltransferase: ALG9 (104531935).

[Interactions and regulation (reference wiring, genes placed by orthology)]
- MAN1B1 is linked to 104518849 [MAN1A_C] (relation type not given).
- 104518849 [MAN1A_C] is linked to MGAT1 (relation type not given).

[Other genes on the map]
- ST3GAL3 (104529642): N-acetyllactosaminide alpha-2,3-sialyltransferase (sialyltransferase 6) [K00781; EC 2.4.3.6]
- B4GALNT3 (104527370): beta-1,4-N-acetylgalactosaminyltransferase 3 [K09656; EC 2.4.1.244]
- B4GALNT4 (104520411): beta-1,4-N-acetylgalactosaminyltransferase 4 [K09657; EC 2.4.1.244]
- CHST8 (104520258): carbohydrate 4-sulfotransferase 8 [K09672; EC 2.8.2.-]
- CHST9 (104519614): carbohydrate 4-sulfotransferase 9 [K09673; EC 2.8.2.-]
- 104520696: beta-hexosaminidase subunit alpha [K12373; EC 3.2.1.52]
- HEXB (104526474): beta-hexosaminidase subunit beta [K12373; EC 3.2.1.52]
- 104522314: alpha-1,3-mannosylglycoprotein beta-1,4-N-acetylglucosaminyltransferase C [K13748; EC 2.4.1.201, 2.4.1.145]
- MGAT4C (104527197): alpha-1,3-mannosylglycoprotein beta-1,4-N-acetylglucosaminyltransferase C [K13748; EC 2.4.1.201, 2.4.1.145]
